Histidine metabolism - Natranaerofaba carboxydovora
KEGG pathway ncd00340
Organism: Natranaerofaba carboxydovora (Prokaryotes > Bacteria > Clostridia > Natranaerofaba)
Derived from the reference map by orthology, which does not show that the pathway is active here.
Class: Metabolism > Amino acid metabolism

Histidine biosynthesis, PRPP => histidine (module M00026, partly present):
Step 1: 5-Phospho-alpha-D-ribose 1-diphosphate <=> 1-(5-Phospho-D-ribosyl)-ATP. 1-(5-Phospho-D-ribosyl)-ATP + Diphosphate <=> ATP + 5-Phospho-alpha-D-ribose 1-diphosphate (R01071, EC 2.4.2.17). Catalysed by ATP phosphoribosyltransferase: hisG (ACONDI_00782); ATP phosphoribosyltransferase regulatory subunit: hisZ (ACONDI_00781).
Step 2: 1-(5-Phospho-D-ribosyl)-ATP => Phosphoribosyl-AMP. 1-(5-Phospho-D-ribosyl)-ATP + H2O <=> Phosphoribosyl-AMP + Diphosphate (R04035, EC 3.6.1.31). Catalysed by phosphoribosyl-AMP cyclohydrolase / phosphoribosyl-ATP pyrophosphohydrolase: hisI (ACONDI_00786).
Step 3: Phosphoribosyl-AMP => 5-(5-Phospho-D-ribosylaminoformimino)-1-(5-phosphoribosyl)-imidazole-4-carboxamide. Phosphoribosyl-AMP + H2O <=> 5-(5-Phospho-D-ribosylaminoformimino)-1-(5-phosphoribosyl)-imidazole-4-carboxamide (R04037, EC 3.5.4.19). Catalysed by phosphoribosyl-AMP cyclohydrolase / phosphoribosyl-ATP pyrophosphohydrolase: hisI.
Step 4: 5-(5-Phospho-D-ribosylaminoformimino)-1-(5-phosphoribosyl)-imidazole-4-carboxamide <=> N-(5'-Phospho-D-1'-ribulosylformimino)-5-amino-1-(5''-phospho-D-ribosyl)-4-imidazolecarboxamide (R04640, EC 5.3.1.16). Catalysed by phosphoribosylformimino-5-aminoimidazole carboxamide ribotide isomerase: hisA (ACONDI_00784).
Step 5: N-(5'-Phospho-D-1'-ribulosylformimino)-5-amino-1-(5''-phospho-D-ribosyl)-4-imidazolecarboxamide => D-erythro-1-(Imidazol-4-yl)glycerol 3-phosphate. N-(5'-Phospho-D-1'-ribulosylformimino)-5-amino-1-(5''-phospho-D-ribosyl)-4-imidazolecarboxamide + L-Glutamine <=> D-erythro-1-(Imidazol-4-yl)glycerol 3-phosphate + 1-(5'-Phosphoribosyl)-5-amino-4-imidazolecarboxamide + L-Glutamate (R04558, EC 4.3.2.10). Catalysed by imidazole glycerol-phosphate synthase subunit HisF: hisF_1 (ACONDI_00785), hisF_2 (ACONDI_02529); imidazole glycerol-phosphate synthase subunit HisH: hisH (ACONDI_02528).
Step 6: D-erythro-1-(Imidazol-4-yl)glycerol 3-phosphate => 3-(Imidazol-4-yl)-2-oxopropyl phosphate. D-erythro-1-(Imidazol-4-yl)glycerol 3-phosphate <=> 3-(Imidazol-4-yl)-2-oxopropyl phosphate + H2O (R03457, EC 4.2.1.19). Catalysed by imidazoleglycerol-phosphate dehydratase: hisB (ACONDI_00783).
Step 7: 3-(Imidazol-4-yl)-2-oxopropyl phosphate <=> L-Histidinol phosphate. L-Histidinol phosphate + 2-Oxoglutarate <=> 3-(Imidazol-4-yl)-2-oxopropyl phosphate + L-Glutamate (R03243, EC 2.6.1.9). Catalysed by histidinol-phosphate aminotransferase: hisC_1 (ACONDI_00774), hisC_2 (ACONDI_02444).
Step 8: L-Histidinol phosphate => L-Histidinol. L-Histidinol phosphate + H2O <=> L-Histidinol + Orthophosphate (R03013, EC 3.1.3.15). Catalysed by histidinol-phosphatase (PHP family): hisK_1 (ACONDI_00787), hisK_2 (ACONDI_02194).
Step 9: L-Histidinol => L-Histidinal. Reaction R03012. No gene is listed for this step.
Step 10: L-Histidinal => L-Histidine. Reaction R01163. No gene is listed for this step.
